phaeogem Laminaria digitata MALE: starch biosynthesis
Organism: Laminaria digitata
6 reactions and 55 genes.

1. beta-D-Glucose 6-phosphate ketol-isomerase
   α-D-glucose 6-phosphate <=> β-D-fructofuranose 6-phosphate  (cytosol)
   Genes: (L_digitata_M_contig21665_1_1 and L_digitata_M_contig16359_1_1) or (L_digitata_M_contig37106_1_1 and L_digitata_M_contig74295_1_1 and L_digitata_M_contig19639_1_1) or (L_digitata_M_contig73969_1_1 and L_digitata_M_contig64905_1_1 and L_digitata_M_contig40960_1_1 and L_digitata_M_contig72709_1_1 and L_digitata_M_contig76389_1_1 and L_digitata_M_contig15999_4_1 and L_digitata_M_contig60214_1_1) or (L_digitata_M_contig37106_1_1 and L_digitata_M_contig3109_4_2 and L_digitata_M_contig74295_1_1 and L_digitata_M_contig19639_1_1) or (L_digitata_M_contig72709_1_1) or (L_digitata_M_contig40960_1_1 and L_digitata_M_contig15999_4_1) or (L_digitata_M_contig16359_1_1) or (L_digitata_M_contig40960_1_1) or (L_digitata_M_contig64905_1_1) or (L_digitata_M_contig15999_4_1) or (L_digitata_M_contig3109_4_2) or (L_digitata_M_contig21665_1_1) or (L_digitata_M_contig73969_1_1) or (L_digitata_M_contig19639_1_1) or (L_digitata_M_contig136575_1_1) or (L_digitata_M_contig116015_2_1) or (L_digitata_M_contig73969_1_1 and L_digitata_M_contig76389_1_1)

2. alpha-D-Glucose 1-phosphate 1,6-phosphomutase
   α-D-glucopyranose 1-phosphate <=> D-glucopyranose 6-phosphate  (cytosol)
   Genes: (L_digitata_M_contig53624_1_1 and L_digitata_M_contig6005_1_1 and L_digitata_M_contig1284_1_3) or (L_digitata_M_contig12182_2_1) or (L_digitata_M_contig64548_1_1) or (L_digitata_M_contig291_2_3) or (L_digitata_M_contig30592_1_1) or (L_digitata_M_contig6005_1_1) or (L_digitata_M_contig66279_1_1 and L_digitata_M_contig64860_1_1 and L_digitata_M_contig12029_2_1 and L_digitata_M_contig35802_1_1 and L_digitata_M_contig64548_1_1 and L_digitata_M_contig71568_1_1) or (L_digitata_M_contig39_3_1) or (L_digitata_M_contig71627_1_2 and L_digitata_M_contig77109_1_1 and L_digitata_M_contig30592_1_1) or (L_digitata_M_contig71627_1_2) or (L_digitata_M_contig64860_1_1) or (L_digitata_M_contig70808_1_1) or (L_digitata_M_contig71568_1_1 and L_digitata_M_contig35802_1_1) or (L_digitata_M_contig71627_1_2 and L_digitata_M_contig77109_1_1) or (L_digitata_M_contig35802_2_1 and L_digitata_M_contig6789_4_3) or (L_digitata_M_contig12029_2_1 and L_digitata_M_contig64860_1_1 and L_digitata_M_contig64548_1_1 and L_digitata_M_contig66279_1_1) or (L_digitata_M_contig135956_1_1 and L_digitata_M_contig121290_1_1 and L_digitata_M_contig82422_2_1) or (L_digitata_M_contig35802_2_1) or (L_digitata_M_contig124856_1_1 and L_digitata_M_contig117196_1_1) or (L_digitata_M_contig146406_1_1) or (L_digitata_M_contig6005_1_1 and L_digitata_M_contig1284_1_3) or (L_digitata_M_contig77109_1_1) or (L_digitata_M_contig12029_2_1 and L_digitata_M_contig64548_1_1) or (L_digitata_M_contig12029_2_1) or (L_digitata_M_contig6789_4_3) or (L_digitata_M_contig66279_1_1) or (L_digitata_M_contig69244_1_1) or (L_digitata_M_contig130811_1_1) or (L_digitata_M_contig35802_1_1) or (L_digitata_M_contig100137_2_1) or (L_digitata_M_contig139067_2_1)

3. RXN-14372
   α-amylose => amylopectin  (cytosol)
   Genes: L_digitata_M_contig75367_1_1 and L_digitata_M_contig52812_1_1 and L_digitata_M_contig22560_1_1

4. ADP-glucose:1,4-alpha-D-glucan 4-alpha-D-glucosyltransferase
   ADP-α-D-glucose + a (1→4)-α-D-glucan <=> ADP + a (1→4)-α-D-glucan  (cytosol)
   Genes: (L_digitata_M_contig43509_1_1 and L_digitata_M_contig153089_1_1) or (L_digitata_M_contig16523_1_1) or (L_digitata_M_contig112345_1_1) or (L_digitata_M_contig149492_1_1) or (L_digitata_M_contig16523_1_1 and L_digitata_M_contig43509_1_1 and L_digitata_M_contig153089_1_1) or (L_digitata_M_contig145194_1_1)

5. RXN-14371
   a (1→4)-α-D-glucan => a (1,6)-α-D-glucosyl-(1,4)-α-glucan  (cytosol)
   Genes: L_digitata_M_contig75367_1_1 and L_digitata_M_contig52812_1_1 and L_digitata_M_contig22560_1_1

6. RXN-14380
   a (1,6)-α-D-glucosyl-(1,4)-α-glucan + H2O => a malto-oligosaccharide + a (1,6)-α-D-glucosyl-(1,4)-α-glucan  (cytosol)
   Genes: (L_digitata_M_contig82944_1_1) or (L_digitata_M_contig127258_1_1) or (L_digitata_M_contig134645_1_1)